DNA damage response > homologous recombination repair (HR) > Smc5-Smc6 complex > NSE2-SMC5-SMC6 subcomplex > component SMC5
Hordeum vulgare, MapMan bin assignment (PLAZA 5.0)

Identifier: 14.3.6.1.1
Parent bin: DNA damage response > homologous recombination repair (HR) > Smc5-Smc6 complex > NSE2-SMC5-SMC6 subcomplex

Genes assigned to this bin (2):
- Horvu_MOREX_1H01G619400
- Horvu_MOREX_7H01G394200
